Organism: Zea mays Ki3
Source: MaizeGDB_E2P2_Ki3 E2P2 pathway table (computationally predicted pathway/genome database)

Reaction steps:
1. (S)-malate + NAD+ <=> oxaloacetate + NADH + H+ (EC 1.1.1.37)
   enzyme: (S)-malate dehydrogenase (NAD(+), oxaloacetate-forming), encoded by Zm00029ab042590, Zm00029ab047480, Zm00029ab060770, Zm00029ab076220, Zm00029ab139020, Zm00029ab163920, Zm00029ab165460, Zm00029ab185890, Zm00029ab229480, Zm00029ab310620, Zm00029ab343650, Zm00029ab359370, Zm00029ab440480
2. oxaloacetate + ATP <=> CO2 + phosphoenolpyruvate + ADP (EC 4.1.1.49)
   enzyme: phosphoenolpyruvate carboxykinase (ATP), encoded by Zm00029ab006880, Zm00029ab011370, Zm00029ab011780, Zm00029ab126710, Zm00029ab177510, Zm00029ab214850, Zm00029ab269890, Zm00029ab377040, Zm00029ab415260, Zm00029ab448800
3. (S)-malate + NAD+ => pyruvate + CO2 + NADH (EC 1.1.1.38)
   enzyme: malate dehydrogenase (oxaloacetate-decarboxylating), encoded by Zm00029ab228300, Zm00029ab337360
4. (S)-malate + NADP+ => pyruvate + CO2 + NADPH (EC 1.1.1.40)
   enzyme: malate dehydrogenase (oxaloacetate-decarboxylating) (NADP(+)), encoded by Zm00029ab000880, Zm00029ab010850, Zm00029ab040110, Zm00029ab045980, Zm00029ab107110, Zm00029ab124550, Zm00029ab141900, Zm00029ab160030, Zm00029ab290840, Zm00029ab297390, Zm00029ab299870, Zm00029ab299880, Zm00029ab303490, Zm00029ab365220, Zm00029ab387110, Zm00029ab390880
5. H2O + pyruvate + ATP <=> 2 H+ + phosphate + phosphoenolpyruvate + AMP (EC 2.7.9.2)
   no enzyme is linked to this step in the database
   follows step 3
6. phosphoenolpyruvate + H2O <=> 2-phospho-D-glycerate (EC 4.2.1.11)
   enzyme: phosphopyruvate hydratase, encoded by Zm00029ab012100, Zm00029ab023600, Zm00029ab027460, Zm00029ab070660, Zm00029ab082430, Zm00029ab215470, Zm00029ab283610, Zm00029ab326290, Zm00029ab373680, Zm00029ab394220, Zm00029ab414880, Zm00029ab422130
   follows step 2
7. 2-phospho-D-glycerate <=> 3-phospho-D-glycerate (EC 5.4.2.12)
   enzyme: phosphoglycerate mutase (2,3-diphosphoglycerate-independent), encoded by Zm00029ab016100, Zm00029ab142570, Zm00029ab154830, Zm00029ab384680, Zm00029ab428400
8. 3-phospho-D-glycerate + ATP <=> 3-phospho-D-glyceroyl phosphate + ADP (EC 2.7.2.3)
   enzyme: phosphoglycerate kinase, encoded by Zm00029ab048880, Zm00029ab094190, Zm00029ab155800, Zm00029ab155820, Zm00029ab241490, Zm00029ab305630, Zm00029ab367850
9. H+ + 3-phospho-D-glyceroyl phosphate + NADH <=> D-glyceraldehyde 3-phosphate + phosphate + NAD+ (EC 1.2.1.12)
   enzyme: glyceraldehyde-3-phosphate dehydrogenase (phosphorylating), encoded by Zm00029ab016110, Zm00029ab054640, Zm00029ab082550, Zm00029ab179530, Zm00029ab190480, Zm00029ab214760, Zm00029ab241580, Zm00029ab256230, Zm00029ab272980, Zm00029ab443370, Zm00029ab443420
10. glycerone phosphate <=> D-glyceraldehyde 3-phosphate (EC 5.3.1.1)
   enzyme: triose-phosphate isomerase, encoded by Zm00029ab018600, Zm00029ab106730, Zm00029ab128020, Zm00029ab272350, Zm00029ab316160, Zm00029ab334990, Zm00029ab351090, Zm00029ab361030, Zm00029ab383490
   follows step 11
11. glycerone phosphate + D-glyceraldehyde 3-phosphate <=> β-D-fructofuranose 1,6-bisphosphate (EC 4.1.2.13)
   enzyme: fructose-bisphosphate aldolase, encoded by Zm00029ab064360, Zm00029ab130030, Zm00029ab149390, Zm00029ab164430, Zm00029ab177940, Zm00029ab203240, Zm00029ab207900, Zm00029ab218290, Zm00029ab284090, Zm00029ab350020, Zm00029ab380860, Zm00029ab403230, Zm00029ab425800
   follows step 9
12. β-D-fructofuranose 1,6-bisphosphate + H2O => β-D-fructofuranose 6-phosphate + phosphate (EC 3.1.3.11; location: periplasm (sensu Gram-negative Bacteria), cytosol)
   enzyme: fructose-bisphosphatase, encoded by Zm00029ab012160, Zm00029ab151960, Zm00029ab363670, Zm00029ab406330
13. β-D-fructofuranose 6-phosphate <=> α-D-glucose 6-phosphate (EC 5.3.1.9)
   enzyme: glucose-6-phosphate isomerase, encoded by Zm00029ab060900, Zm00029ab104110, Zm00029ab330730

Genes (105): Zm00029ab042590, Zm00029ab047480, Zm00029ab060770, Zm00029ab076220, Zm00029ab139020, Zm00029ab163920, Zm00029ab165460, Zm00029ab185890, Zm00029ab229480, Zm00029ab310620, Zm00029ab343650, Zm00029ab359370, Zm00029ab440480, Zm00029ab006880, Zm00029ab011370, Zm00029ab011780, Zm00029ab126710, Zm00029ab177510, Zm00029ab214850, Zm00029ab269890, Zm00029ab377040, Zm00029ab415260, Zm00029ab448800, Zm00029ab228300, Zm00029ab337360, Zm00029ab000880, Zm00029ab010850, Zm00029ab040110, Zm00029ab045980, Zm00029ab107110, Zm00029ab124550, Zm00029ab141900, Zm00029ab160030, Zm00029ab290840, Zm00029ab297390, Zm00029ab299870, Zm00029ab299880, Zm00029ab303490, Zm00029ab365220, Zm00029ab387110, Zm00029ab390880, Zm00029ab012100, Zm00029ab023600, Zm00029ab027460, Zm00029ab070660, Zm00029ab082430, Zm00029ab215470, Zm00029ab283610, Zm00029ab326290, Zm00029ab373680, Zm00029ab394220, Zm00029ab414880, Zm00029ab422130, Zm00029ab016100, Zm00029ab142570, Zm00029ab154830, Zm00029ab384680, Zm00029ab428400, Zm00029ab048880, Zm00029ab094190, Zm00029ab155800, Zm00029ab155820, Zm00029ab241490, Zm00029ab305630, Zm00029ab367850, Zm00029ab016110, Zm00029ab054640, Zm00029ab082550, Zm00029ab179530, Zm00029ab190480, Zm00029ab214760, Zm00029ab241580, Zm00029ab256230, Zm00029ab272980, Zm00029ab443370, Zm00029ab443420, Zm00029ab018600, Zm00029ab106730, Zm00029ab128020, Zm00029ab272350, Zm00029ab316160, Zm00029ab334990, Zm00029ab351090, Zm00029ab361030, Zm00029ab383490, Zm00029ab064360, Zm00029ab130030, Zm00029ab149390, Zm00029ab164430, Zm00029ab177940, Zm00029ab203240, Zm00029ab207900, Zm00029ab218290, Zm00029ab284090, Zm00029ab350020, Zm00029ab380860, Zm00029ab403230, Zm00029ab425800, Zm00029ab012160, Zm00029ab151960, Zm00029ab363670, Zm00029ab406330, Zm00029ab060900, Zm00029ab104110, Zm00029ab330730

Pathway name: gluconeogenesis I

Identifier: GLUCONEO-PWY
Pathway class: Gluconeogenesis
Linked pathways: (S)-malate -> acetyl-CoA + H2O + glyoxylate => H+ + (S)-malate + coenzyme A
Evidence in the reference record: experimental

Summary (from the reference record of this pathway):
Gluconeogenesis is the generation of glucose from non-sugar carbon substrates like pyruvate, lactate, glycerol and a variety of amino acids. The conversion of amino acids into sugars occurs through the release of acetyl-CoA during their oxidation (e.g. fatty acid β-oxidation II (peroxisome)), which is then converted into oxaloacetate via the glyoxylate cycle. Pyruvate orthophosphate dikinase (PPDK), which catalyzes the conversion of pyruvate into phosphoenolpyruvate (PEP), is known for its role in C4 photosynthesis but has no established function in C3 plants. In Arabidopsis thaliana, one gene is thought to encode this enzyme. It has been proposed that it might provide a source of PEP to gluconeogenesis although this remains to be ascertained [PMID 16915520]. Although many of the steps in the gluconeogenesis pathways are shared with those of the glycolysis IV (plant cytosol), gluconeogenesis cannot be considered as a reversible occurrence of glycolysis because the three irreversible steps in glycolysis are bypassed in gluconeogenesis. Indeed, this mechanism ensures that both pathways do not function at the same time. One of these bypasses is the conversion step from fructose 1,6-bisphosphate to β-D-fructofuranose 6-phosphate: the glycolytic reaction is irreversibly catalyzed by phosphofructokinase, whereas, in gluconeogenesis, this is performed by a fructose-1.6-bisphosphatase. Further details concerning the regulation of gluconeogenesis/glycolysis can be found in. Note: The existence of this pathway in poplar has been computationally predicted. A preliminary review by a curator, based on various criteria, indicates that the pathway might be relevant in poplar. Nevertheless, the existence of this pathway in poplar has not been experimentally verified. For more information on the pathway please refer to the corresponding PlantCyc pathway linked to this page.
